One subsystem of 16bestgem Saccharina latissima FEMALE, a genome-scale metabolic model of Saccharina latissima: 14 reactions and 20 genes.

1. RXN-17850
   an N-terminal-L-methionyl-L-asparaginyl-[protein] + acetyl-CoA => an N-terminal-Nα-acetyl-L-methionyl-L-asparaginyl-[protein] + CoA + H+  (cytosol)
   Genes: S_latissima_F_contig153_3722_1 and S_latissima_F_contig153_3723_1

2. RXN-17892
   an N-terminal-Nα-acetyl-L-methionyl-L-asparaginyl-[protein] + H2O => an N-terminal L-asparaginyl-[protein] + N-acetyl-L-methionine  (cytosol)
   Genes: S_latissima_F_contig49_12392_1

3. RXN-17849
   an N-terminal L-asparaginyl-[protein] + H2O => an N-terminal L-aspartyl-[protein] + ammonium  (cytosol)
   Genes: predicted_SJ17507_vs_S-latissima_F_contig263;predicted_SJ04936_vs_S-latissima_F_contig263

4. RXN-17889
   an L-arginyl-[tRNAArg] + an N-terminal L-aspartyl-[protein] => a tRNAArg + an N-terminal L-arginiyl-L-aspartyl-[protein] + H+  (cytosol)
   Genes: S_latissima_F_contig2980_9166_1

5. RXN-17851
   an N-terminal-L-methionyl-L-glutaminyl-[protein] + acetyl-CoA => an N-terminal Nα-acetyl-L-methionyl-L-glutaminyl-[protein] + CoA + H+  (cytosol)
   Genes: S_latissima_F_contig153_3722_1 and S_latissima_F_contig153_3723_1

6. RXN-17893
   an N-terminal Nα-acetyl-L-methionyl-L-glutaminyl-[protein] + H2O => an N-terminal L-glutaminyl-[protein] + N-acetyl-L-methionine  (cytosol)
   Genes: S_latissima_F_contig49_12392_1

7. RXN-17879
   an N-terminal L-glutaminyl-[protein] + H2O => an N-terminal L-glutamyl-[protein] + ammonium  (cytosol)
   Genes: (S_latissima_F_contig395_11032_1) or (S_latissima_F_contig56_13328_1)

8. RXN-17888
   an L-arginyl-[tRNAArg] + an N-terminal L-glutamyl-[protein] => a tRNAArg + an N-terminal L-arginiyl-L-glutamyl-[protein] + H+  (cytosol)
   Genes: S_latissima_F_contig2980_9166_1

9. RXN-17874
   an N-terminal-L-methionyl-L-cysteinyl-[protein] + H2O => an N-terminal L-cysteinyl-[protein] + L-methionine  (cytosol)
   Genes: (S_latissima_F_contig2305_7178_1) or (S_latissima_F_contig31_9485_1 and S_latissima_F_contig31_9494_1) or (S_latissima_F_contig2_5951_1) or (S_latissima_F_contig31_9485_1) or (S_latissima_F_contig793_15833_1) or (S_latissima_F_contig301_9283_1) or (S_latissima_F_contig167_4456_1) or (S_latissima_F_contig312_9550_1) or (S_latissima_F_contig1042_379_1) or (S_latissima_F_contig849_16361_1) or (S_latissima_F_contig294_9069_1) or (S_latissima_F_contig31_9494_1) or (S_latissima_F_contig31_9485_1 and S_latissima_F_contig294_9069_1 and S_latissima_F_contig31_9494_1) or (S_latissima_F_contig155_3831_1) or (S_latissima_F_contig199_5868_1)

10. RXN-17881
   an N-terminal L-cysteinyl-[protein] + hydrogen peroxide => an N-terminal 3-sulfeno-L-alanyl-[protein] + H2O  (cytosol)

11. RXN-17882
   an N-terminal 3-sulfeno-L-alanyl-[protein] + hydrogen peroxide => an N-terminal 3-sulfino-L-alanyl-[protein] + H2O  (cytosol)

12. RXN-17883
   an N-terminal 3-sulfino-L-alanyl-[protein] + hydrogen peroxide => an N-terminal 3-sulfo-L-alanyl-[protein] + H2O + H+  (cytosol)

13. RXN-17891
   an L-arginyl-[tRNAArg] + an N-terminal 3-sulfo-L-alanyl-[protein] => a tRNAArg + an N-terminal L-arginiyl-3-sulfo-L-alanyl-[protein] + H+  (cytosol)
   Genes: S_latissima_F_contig2980_9166_1

14. RXN-17890
   an L-arginyl-[tRNAArg] + an N-terminal 3-sulfino-L-alanyl-[protein] => a tRNAArg + an N-terminal L-arginiyl-3-sulfino-L-alanyl-[protein] + H+  (cytosol)
   Genes: S_latissima_F_contig2980_9166_1

Subsystem: Arg/N-end rule pathway (eukaryotic)